Clusters of the STRING functional association network
Organism: Hafnia alvei

N-acetylglucosamine metabolic process, and GlmS/AgaS, SIS domain 1: nagB, nagA, glmM, glmS, glmU
Starch and sucrose metabolism, and Galactose metabolic process: ANC42640.1, ANC39472.1, yihX, ANC40340.1, glgA, glgC, glgX, glgB, malQ, ANC40346.1, ANC40508.1, galM, galK, ANC41213.1, ANC41214.1, ANC41477.1, ANC42172.1, ANC42432.1
Galactose metabolic process, and UTP:glucose-1-phosphate uridylyltransferase activity: ANC39472.1, galM, galK, ANC41213.1, ANC41214.1, ANC41477.1, ANC42172.1
Glycogen metabolic process, and Carbohydrate phosphorylase: ANC40340.1, glgA, glgC, glgX, glgB, malQ, ANC40346.1
Mixed, incl. Cytosolic ribosome, and Regulation of RNA stability: ANC42646.1, ptsO, rapZ, ptsN, hpf, ANC41395.1
Mixed, incl. Maltose transmembrane transporter activity, and MalK, OB fold domain: ANC42656.1, lamB, malK, malE, malF, malG, ANC40323.1, livM-2, livM, livG, livF, ANC40328.1, ANC40329.1, ugpE, ugpC, malT
Mixed, incl. Maltose transmembrane transporter activity, and MalK, OB fold domain: ANC42656.1, lamB, malK, malE, malF, malG, ANC40328.1, ANC40329.1, ugpE, ugpC, malT
Maltose transmembrane transporter activity, and MalK, OB fold domain: ANC42656.1, lamB, malK, malE, malF, malG
Branched-chain amino acid transmembrane transporter activity, and Branched-chain amino acid ATP-binding cassette transporter, C-terminal: ANC40323.1, livM-2, livM, livG, livF
Mixed, incl. DeoR-type HTH domain, and Fructose metabolic process: ANC38895.1, ANC40333.1, glpE, glpG, glpR_3, ANC42695.1, ANC40734.1, ANC40735.1, glpR_3-2, ANC41618.1, ANC41619.1, ANC41622.1, ANC41623.1
DeoR-type HTH domain, and Peptidyl-lysine acetylation: ANC38895.1, ANC42695.1, ANC40734.1, ANC40735.1, glpR_3-2
Ascorbate and aldarate metabolism, and Carbohydrate metabolism: ANC39074.1, rhaT, rhaB, rhaA, rhaD, ANC39193.1, rhaM, emtA_2, ANC39338.1, ANC39761.1, fucA, ANC39763.1, fucI, fucK, fucU, ANC39767.1, ANC40163.1, xylE, xylA, xylB, araD, ANC40350.1, ulaD, ulaC, ulaB, ANC40353.1, yjfR, ANC40632.1, dlgD, ANC40634.1, ANC40635.1, ANC40636.1, ANC40637.1, sgbH, ANC40639.1, araD-2, nanA, ANC41335.1, ANC41336.1, ANC41337.1, araD-3, araA, araB, ANC42533.1
Ascorbate and aldarate metabolism, and Arabinose catabolic process: ANC39338.1, ANC39763.1, araD, ANC40350.1, ulaD, ulaC, ulaB, ANC40353.1, yjfR, ANC40632.1, dlgD, ANC40634.1, ANC40635.1, ANC40636.1, ANC40637.1, sgbH, ANC40639.1, araD-2, nanA, ANC41335.1, ANC41336.1, ANC41337.1, araD-3, araA, araB, ANC42533.1
Ascorbate and aldarate metabolism: ANC39338.1, araD, ANC40350.1, ulaD, ulaC, ulaB, ANC40353.1, yjfR, ANC40637.1, sgbH, ANC40639.1, araD-2, ANC41335.1, ANC41336.1, ANC41337.1, araD-3, araA, araB, ANC42533.1
Ascorbate and aldarate metabolism: araD, ANC40350.1, ulaD, ANC40637.1, sgbH, ANC40639.1, araD-2, araD-3, araA, araB
Class II aldolase/adducin N-terminal, and Arabinose catabolic process: araD, araD-2, araD-3, araA, araB
Lactone catabolic process: ANC40350.1, ulaD, ANC40637.1, sgbH, ANC40639.1
Ascorbate and aldarate metabolism: ANC39338.1, ulaC, ulaB, ANC40353.1, yjfR, ANC41335.1, ANC41336.1, ANC41337.1
Mixed, incl. Fucose transmembrane transport, and Schiff base-forming aldolase, active site: ANC39763.1, ANC40632.1, dlgD, ANC40634.1, ANC40635.1, ANC40636.1, nanA
Mixed, incl. Fucose metabolism, and Rhamnose metabolic process: ANC39074.1, rhaT, rhaB, rhaA, rhaD, ANC39193.1, rhaM, emtA_2, ANC39761.1, fucA, fucI, fucK, fucU, ANC39767.1, ANC40163.1, xylE, xylA, xylB
Mixed, incl. Band 7 domain, and RNA capping: hflB, rrmJ, yhbY, ANC39689.1, hflC, ANC39691.1, hflX
Hexose catabolic process, and RbsD-like superfamily: rhaB, rhaA, rhaD, ANC39193.1, rhaM, emtA_2, fucI, fucK, fucU, ANC39767.1
Rhamnose catabolic process, and Lactaldehyde reductase: rhaB, rhaA, rhaD, ANC39193.1, rhaM
Mixed, incl. This entry represents the C-terminal ligand binding domain of many members of the GntR family. This domain probably binds to a range of effector molecules that regulate the transcription of genes through the action of the N-terminal DNA-binding ..., and Pentose and glucuronate interconversions: ANC38921.1, ANC38922.1, ANC38923.1, uxuA, ANC38932.1, ANC38934.1, ANC39204.1, ANC39205.1, ANC39337.1, crcB, ANC39539.1, exuT, uxaC, ANC39542.1, ANC42650.1, ANC39543.1, ANC39827.1, ANC40081.1, dgoD, ANC40083.1, ANC40084.1, ANC40085.1, ANC40133.1, ANC40134.1, ANC40145.1, ANC40146.1, ANC40147.1, ANC40261.1, ANC40512.1, ANC40513.1, ANC40514.1, ANC40516.1, ANC40517.1, ANC40518.1, ANC40519.1, ANC40520.1, ANC40521.1, ANC40664.1, ANC40665.1, ANC40666.1, ANC40667.1, STM4444, ANC40669.1, ANC40670.1, ANC40671.1, ANC40753.1, ANC40754.1, pdhR, ANC42744.1, ANC41133.1, ANC41134.1, ANC41135.1, rspA, ANC41374.1, ANC41715.1, kduI, ANC42117.1, eda
Mixed, incl. This entry represents the C-terminal ligand binding domain of many members of the GntR family. This domain probably binds to a range of effector molecules that regulate the transcription of genes through the action of the N-terminal DNA-binding ..., and Pentose and glucuronate interconversions: ANC38921.1, uxuA, ANC38932.1, ANC38934.1, ANC39204.1, ANC39205.1, ANC39337.1, crcB, ANC39539.1, exuT, uxaC, ANC39542.1, ANC42650.1, ANC39543.1, ANC39827.1, ANC40081.1, dgoD, ANC40083.1, ANC40084.1, ANC40085.1, ANC40133.1, ANC40134.1, ANC40512.1, ANC40513.1, ANC40514.1, ANC40516.1, ANC40517.1, ANC40518.1, ANC40519.1, ANC40520.1, ANC40521.1, ANC40753.1, ANC40754.1, pdhR, ANC42744.1, ANC41133.1, ANC41134.1, ANC41135.1, rspA, ANC41374.1, ANC41715.1, kduI, ANC42117.1
Mixed, incl. This entry represents the C-terminal ligand binding domain of many members of the GntR family. This domain probably binds to a range of effector molecules that regulate the transcription of genes through the action of the N-terminal DNA-binding ..., and Galactonate catabolic process: ANC38934.1, ANC39204.1, ANC39205.1, ANC39827.1, ANC40081.1, dgoD, ANC40083.1, ANC40084.1, ANC40085.1, ANC40133.1, ANC40134.1, ANC40512.1, ANC40513.1, ANC40514.1, ANC40516.1, ANC40517.1, ANC40518.1, ANC40519.1, ANC40520.1, ANC40521.1, ANC40753.1, ANC40754.1, pdhR, ANC41374.1, ANC42117.1
Mixed, incl. Galactonate catabolic process, and Gluconolactonase activity: ANC40081.1, dgoD, ANC40083.1, ANC40084.1, ANC40085.1, ANC40512.1, ANC40513.1, ANC40514.1, ANC40516.1, ANC40517.1, ANC40518.1, ANC40519.1, ANC40520.1, ANC41374.1
Mixed, incl. Galactonate catabolic process, and Gluconolactonase activity: ANC40513.1, ANC40514.1, ANC40517.1, ANC40518.1, ANC40519.1, ANC40520.1
Galactonate catabolic process, and D-galactonate dehydratase DgoD-like: ANC40081.1, dgoD, ANC40083.1, ANC40084.1, ANC40085.1
This entry represents the C-terminal ligand binding domain of many members of the GntR family. This domain probably binds to a range of effector molecules that regulate the transcription of genes through the action of the N-terminal DNA-binding ..., and Bacterial transcriptional regulator: ANC38934.1, ANC39204.1, ANC39205.1, ANC39827.1, ANC40521.1, pdhR, ANC42117.1
Pentose and glucuronate interconversions, and Sugar phosphate transporter: ANC38921.1, uxuA, ANC38932.1, ANC39337.1, crcB, ANC39539.1, exuT, uxaC, ANC39542.1, ANC42650.1, ANC39543.1, ANC42744.1, ANC41133.1, ANC41134.1, ANC41135.1, rspA, ANC41715.1, kduI
Pentose and glucuronate interconversions, and Mannitol dehydrogenase: uxuA, ANC38932.1, ANC39337.1, uxaC, ANC39542.1, ANC42650.1, ANC42744.1, ANC41133.1, ANC41134.1, ANC41135.1, rspA, ANC41715.1, kduI
Uronic acid metabolic process, and Mannitol dehydrogenase: uxuA, ANC38932.1, uxaC, ANC39542.1, ANC42650.1
Mixed, incl. L-threonine catabolic process to glycine, and Mannitol dehydrogenase: ANC42744.1, ANC41133.1, ANC41134.1, ANC41135.1, rspA
Mixed, incl. Sugar efflux, and Sugar phosphate transporter: ANC38921.1, crcB, ANC39539.1, exuT, ANC39543.1
Mixed, incl. KDGP aldolase, and D-glucosaminate-6-phosphate ammonia lyase DgaE-like: ANC38922.1, ANC38923.1, ANC40145.1, ANC40146.1, ANC40147.1, ANC40261.1, ANC40664.1, ANC40665.1, ANC40666.1, ANC40667.1, STM4444, ANC40669.1, ANC40670.1, ANC40671.1, eda
Mixed, incl. KDGP aldolase, and Beta-eliminating lyase: ANC40667.1, STM4444, ANC40669.1, ANC40670.1, ANC40671.1
Antioxidant activity, and Thioredoxin: ANC39323.1, trxA, y0319, grxC, ANC42673.1, A6V27_08025, trxC, pspE_2, tsaA, ANC41923.1, tpx, ANC42544.1
Mixed, incl. Carbohydrate/purine kinase, PfkB, conserved site, and KDGP aldolase: ANC38922.1, ANC38923.1, ANC40145.1, ANC40146.1, ANC40147.1, ANC40261.1, eda
Mixed, incl. Lactose permease-like, and Six-hairpin glycosidase superfamily: ANC39013.1, ypeA, lacZ, yaiI, ANC39099.1, ANC39100.1, ANC40216.1, ANC40217.1, ANC40218.1, ANC40219.1, ANC40561.1, ANC40831.1, ANC40832.1, ANC40833.1, ANC41686.1, ANC41781.1, ANC41782.1
